A KEGG organism pathway
Organism: Corynebacterium aquatimens (Prokaryotes > Bacteria > Actinomycetota > Corynebacterium)
Derived from the reference map by orthology, which does not show that the pathway is active here.

## Reactions
* L-Alanine <=> D-Alanine (R00401, EC 5.1.1.1). Catalysed by alanine racemase: alr (CAQUA_09605).
* D-Alanine => D-Alanyl-D-alanine. ATP + 2 D-Alanine <=> ADP + Orthophosphate + D-Alanyl-D-alanine (R01150, EC 6.3.2.4). Catalysed by D-alanine-D-alanine ligase: ddl (CAQUA_06485).
* D-Glutamine => D-Glutamate. D-Glutamine + H2O <=> D-Glutamate + Ammonia (R01579, EC 3.5.1.2). Catalysed by phosphoribosylformylglycinamidine synthase subunit PurQ / glutaminase: purQ (CAQUA_02140).
* D-Glutamate => UDP-N-acetylmuramoyl-L-alanyl-D-glutamate. ATP + UDP-N-acetylmuramoyl-L-alanine + D-Glutamate <=> ADP + Orthophosphate + UDP-N-acetylmuramoyl-L-alanyl-D-glutamate (R02783, EC 6.3.2.9). Catalysed by UDP-N-acetylmuramoylalanine--D-glutamate ligase: murD (CAQUA_03915).
* L-Glutamate <=> D-Glutamate (R00260, EC 5.1.1.3). Catalysed by glutamate racemase: murI (CAQUA_02505).
* LL-2,6-Diaminoheptanedioate <=> meso-2,6-Diaminoheptanedioate (R02735, EC 5.1.1.7). Catalysed by diaminopimelate epimerase: dapF (CAQUA_04830).
* meso-2,6-Diaminoheptanedioate => L-Lysine. meso-2,6-Diaminoheptanedioate <=> L-Lysine + CO2 (R00451, EC 4.1.1.20). Catalysed by diaminopimelate decarboxylase: lysA2 (CAQUA_06970).

This pathway is D-Amino acid metabolism - Corynebacterium aquatimens.
KEGG pathway caqm00470
Class: Metabolism > Metabolism of other amino acids
